Organism: Trebonia kvetii. Proteins placed by automatic annotation (unreviewed entries).

Other members. Genes: lspA (EAS64_22455, A0A6P2BX75), lspA (EAS64_11405, A0A6P2C1C6)

Pathway: lipoprotein biosynthesis (signal peptide cleavage) (protein modification) in Trebonia kvetii.
